Reactions with no subsystem in Schaalia turicensis
Subsystem of 131111.13 (emmamglass/PATHGENN), a genome-scale metabolic model of Schaalia turicensis. It holds 75 reactions and 66 genes.
Identifiers like soo:FBF35_04500 are KEGG genes, often of other species, which seem to stand in for this genome's matching genes.

1. Os03g0599800 protein (rxn21936_c), EC 5.4.99.30
   UDP-L-arabinofuranose ⇌ UDP-L-arabinose  (cytosol)
   Genes: soo:FBF35_04500

2. Pled (rxn26310_c), EC 2.7.7.65
   2 GTP ⇌ 2 PPi + cdiGMP + 2 H+  (cytosol)
   Genes: pcay:FRD00_28285 or phb:HYN04_05140 or din:Selin_2550 or meh:M301_2334 or ges:VT84_11865 or mbu:Mbur_1899 or mfz:AOB57_012800 or acp:A2cp1_3625

3. Purine-Nucleoside:Phosphate Ribosyltransferase (rxn01684_c), EC 2.4.2.1
   Purine + Ribose 1-phosphate → Nebularine + Phosphate  (cytosol)
   Genes: acq:AM609_08890

4. (FeFe)-hydrogenase (rxn35454_c), EC 1.12.7.2, 1.12.99.-
   2 Reducedferredoxin + 2 H+ ⇌ 2 Oxidizedferredoxin + H2  (cytosol)
   Genes: thg:TCELL_1277 or tsi:TSIB_1299 or cpo:COPRO5265_0933

5. ATP:N-acetyl-D-glucosamine 1-phosphotransferase (rxn15882_c), EC 2.7.1.162
   N-Acetyl-beta-D-glucosamine + ATP ⇌ 2-acetamido-2-deoxy-1-O-phosphonato-alpha-D-glucopyranose + ADP + H+  (cytosol)
   Genes: mro:MROS_1678

6. N-Acetylmuramoyl-Ala amidohydrolase (rxn02875_c), EC 3.5.1.28
   N-Acetylmuramoyl-Ala + H2O ⇌ N-Acetyl-D-muramoate + L-Alanine  (cytosol)
   Genes: sala:ESZ53_09815 or roc:HF520_02550 or cax:CATYP_09560 or cchv:BTM20_02920 or micg:GJV80_20440

7. Protein biosynthesis (protein_rxn)
   0.5 L-Alanine + 0.25 L-Arginine + 0.5 L-Asparagine + 0.5 L-Aspartate + 0.05 L-Cysteine + 0.25 L-Glutamine + 0.5 L-Glutamate + 0.5 Glycine + 0.05 L-Histidine + 0.5 L-Isoleucine + 0.5 L-Leucine + 0.5 L-Lysine + 0.25 L-Methionine + 0.5 L-Phenylalanine + 0.25 L-Proline + 0.5 L-Serine + 0.5 L-Threonine + 0.05 L-Tryptophan + 0.25 L-Tyrosine + 0.5 L-Valine + H2O + 20 ATP → Protein biosynthesis + 20 ADP + 20 Phosphate  (cytosol)

8. Biomass Reaction (biomass_GmNeg)
   0.4 Protein biosynthesis + 0.15 RNA transcription + 0.05 DNA replication + 0.05 Lipid + 0.2 Cofactor Pool + 20 H2O + 20 ATP → Biomass + 20 ADP + 20 Phosphate  (cytosol)

9. (S)-2-Acetolactate pyruvate-lyase (carboxylating) (rxn34626_c), EC 2.2.1.6
   2-Hydroxyethyl-ThPP + Pyruvate ⇌ TPP + (2S)-2-hydroxy-2-methyl-3-oxobutanoate  (cytosol)
   Genes: soo:FBF35_06855 or soo:FBF35_06850

10. (S)-2-Aceto-2-hydroxybutanoate pyruvate-lyase (carboxylating) (rxn31792_c), EC 2.2.1.6
   2-Oxobutyrate + 2-Hydroxyethyl-ThPP ⇌ TPP + 2-Aceto-2-hydroxybutanoate  (cytosol)
   Genes: soo:FBF35_06855 or soo:FBF35_06850

11. 2-Acetolactate pyruvate-lyase (carboxylating) (rxn33391_c), EC 2.2.1.6
   Pyruvate + 2-Hydroxyethyl-ThPP ⇌ TPP + ALCTT  (cytosol)
   Genes: soo:FBF35_06855 or soo:FBF35_06850

12. Aconitate Hydratase, Glyoxysome (rxn35518_c), EC 4.2.1.3
   Citrate ⇌ Isocitrate  (cytosol)
   Genes: avc:NCTC10951_00589

13. Monocarboxylic acid amide amidohydrolase (rxn06522_c), EC 3.5.1.4
   Monocarboxylic acid amide + H2O ⇌ Carboxylic acid + NH3  (cytosol)
   Genes: lagg:B0E33_10030 or vei:Veis_0353

14. NADH:(quinone-acceptor) oxidoreductase (rxn06429_c), EC 1.6.5.2
   Vitamin K + NADH + H+ ⇌ Reduced Vitamin K + NAD  (cytosol)
   Genes: dat:HRM2_16600 or fki:FK004_05220

15. 2-dehydro-L-idonate:NADP+ 5-oxidoreductase (rxn15833_c), EC 1.1.1.274
   2-Dehydro-D-galactonate + NADP ⇌ 2,5-diketo-D-gluconate + NADPH + H+  (cytosol)
   Genes: sdp:NCTC12225_01384 or amy:ADJ76_08755

16. ATP:adenylylsulfate 3'-phosphotransferase (rxn03372_c), EC 2.7.1.25
   Adenylylselenate + ATP ⇌ 3'-Phosphoadenylylselenate + ADP + H+  (cytosol)
   Genes: pmob:HG718_01310 or nde:NIDE0411 or pcay:FRD00_13355 or xau:Xaut_1400 or azz:DEW08_13305 or rpe:RPE_1761

17. Protein N6 Octanoyl Lysine Sulfur Sulfurtransferase (rxn31528_c)
   2 S + Protein N6-(octanoyl)lysine + S-Adenosyl-L-methionine ⇌ 5'-Deoxyadenosine + Protein N6-(lipoyl)lysine + L-Methionine + H+  (cytosol)
   Genes: soo:FBF35_04820

18. Cellobiose 2-epimerase (rxn15206_c), EC 5.1.3.11
   beta-Cellobiose ⇌ D-Glucosyl-D-mannose  (cytosol)
   Genes: sli:Slin_0271

19. dTDPglucose 4-epimerase (rxn32605_c), EC 5.1.3.2
   dTDPglucose ⇌ dTDP-galactose  (cytosol)
   Genes: amy:ADJ76_01305 or amy:ADJ76_05295 or cai:Caci_0994

20. Dihydrolipoamide Dehydrogenase (rxn38078_c), EC 1.8.1.4
   Dihydrolipoamide + NAD ⇌ Lipoamide + NADH + H+  (cytosol)
   Genes: soo:FBF35_05065 or soo:FBF35_02260

21. PYRUVATEDECARB-RXN (rxn38276_c), EC 1.2.4.1
   Pyruvate + H+ + Lipoamide → CO2 + S-Acetyldihydrolipoamide  (cytosol)
   Genes: soo:FBF35_04795

22. 3-Methyl-2-Oxobutanoate:Lipoamide Oxidoreductase(Decarboxylating And Acceptor-2-Methylpropanoylating) (rxn30541_c), EC 1.2.4.4
   H+ + 3-Methyl-2-oxobutanoate + Lipoamide → S-(2-Methylpropionyl)-dihydrolipoamide + CO2  (cytosol)
   Genes: soo:FBF35_02265

23. 2-oxoisovalerate dehydrogenase, putative / 3-methyl-2-oxobutanoate dehydrogenase, putative / branched-chain alpha-keto acid dehydrogenase E1 alpha subunit, putative (rxn31250_c), EC 1.2.4.4
   2-Oxo-3-methylvalerate + H+ + Lipoamide ⇌ S-(2-Methylbutanoyl)-dihydrolipoamide + CO2  (cytosol)
   Genes: soo:FBF35_02265

24. Udp-N-Acetyl-D-Galactosamine:D-Glucuronyl-N-Acetyl-1,3-Beta-D-Galactosaminylproteoglycan Beta-1,4-N-Acetylgalactosaminyltransferase (rxn06741_c), EC 2.4.1.175
   D-Glucuronyl-N-acetyl-1,3-beta-D-galactosaminylproteoglycan + UDP-N-acetyl-D-galactosamine ⇌ N-Acetyl-beta-D-galactosaminyl-1,4-beta-D-glucuronyl-N-acetyl-1,3- beta-D-galactosaminylproteoglycan + UDP  (cytosol)
   Genes: this:HZT40_01845 or this:HZT40_01820

25. Alpha-D-Glucuronate:N-Acetyl-Beta-D-Galactosaminyl-(1->4)-Beta-D-Glucuronosyl-Proteoglycan 3-Beta-Glucuronosyltransferase (rxn07241_c), EC 2.4.1.226
   N-Acetyl-beta-D-galactosaminyl-(1->4)-beta-D- glucuronosylproteoglycan + UDPglucuronate ⇌ beta-D-Glucuronosyl-(1->3)-N-acetyl-beta-D-galactosaminyl-(1->4)- beta-D-glucuronosylproteoglycan + UDP  (cytosol)
   Genes: this:HZT40_01845 or this:HZT40_01820

26. R05617_c (rxn31476_c)
   14 Farnesylfarnesylgeraniol + 37 1-4-Dihydroxy-2-naphthoate ⇌ 27 CO2 + 14 PPi + 135 H+ + 47 2dmmq7  (cytosol)
   Genes: soo:FBF35_01810

27. 3'(2'),5'-BISPHOSPHATE-NUCLEOTIDASE-RXN (rxn32810_c), EC 3.1.3.7
   H2O + Adenosine 3-5-bisphosphate → Phosphate + AMP  (cytosol)
   Genes: kst:KSMBR1_2007 or soo:FBF35_02760 or dat:HRM2_10850 or thef:E1B22_09015

28. O3-Acetyl-L-serine acetate-lyase (adding hydrogen sulfide) (rxn33241_c), EC 2.5.1.47, 2.5.1.49
   O-Acetyl-L-serine + H2S2O3 + trdrd ⇌ Acetate + H+ + Sulfite + L-Cysteine + trdox  (cytosol)
   Genes: soo:FBF35_04350

29. Hydrogen Sulfide Nadp Oxidoreductase (rxn31408_c)
   3 H2O + NADP + H2S ⇌ NADPH + 5 H+ + Sulfite  (cytosol)
   Genes: rpc:RPC_0660

30. thiazole phosphate synthesis (rxn09310_c)
   ATP + L-Tyrosine + L-Cysteine + 1-deoxy-D-xylulose5-phosphate → 4-Hydroxy-benzylalcohol + H2O + CO2 + PPi + AMP + L-Alanine + 2 H+ + 4-Methyl-5--2-phosphoethyl-thiazole  (cytosol)

31. 4-hydroxy-benzyl-alcohol dehydrogenase (rxn12239_c)
   NAD + 4-Hydroxy-benzylalcohol → NADH + H+ + p-Hydroxybenzaldehyde  (cytosol)

32. [enzyme]-S-sulfanylcysteine:tRNA-uridine sulfurtransferase(ATP-hydrolysing) (rxn14132_c), EC 2.8.1.4
   tRNA uridine + C15812 + ATP ⇌ tRNA containing s2U + C15811 + PPi + AMP  (cytosol)
   Genes: soo:FBF35_04275

33. UDP-glucuronate:D-Man-alpha-(1->3)-D-Glc-beta-(1->4)-D-Glc-alpha-1-diphospho-ditrans,octacis-undecaprenol beta-1,2-glucuronyltransferase (rxn16580_c), EC 2.4.1.264
   D-Man-alpha-(1->3)-D-Glc-beta-(1->4)-D-Glc-alpha-1-diphospho-ditrans,octacis-undecaprenol + UDPglucuronate ⇌ D-GlcA-beta-(1->2)-D-Man-alpha-(1->3)-D-Glc-beta-(1->4)-D-Glc-alpha-1-diphospho-ditrans,octacis-undecaprenol + UDP  (cytosol)
   Genes: aace:A0U92_11530

34. CTP:tRNA cytidylyltransferase (rxn16221_c), EC 2.7.7.72
   tRNA with a 3' cytidine + CTP ⇌ tRNA with a 3' CC + PPi + H+  (cytosol)
   Genes: gfo:GFO_2283

35. ATP:tRNA adenylyltransferase (rxn16223_c), EC 2.7.7.72
   tRNA with a 3' CC + ATP ⇌ tRNA with a 3' CCA end + PPi + H+  (cytosol)
   Genes: gfo:GFO_2283

36. Fructokinase (rxn33497_c), EC 2.7.1.1, 2.7.1.4
   ATP + D-Fructose ⇌ ADP + H+ + D-fructose-6-phosphate  (cytosol)
   Genes: soo:FBF35_08080

37. Cyanoglycoside glucohydrolase (rxn32425_c), EC 3.2.1.21
   Cyanoglycoside + H2O ⇌ Cyanohydrin + D-Glucose  (cytosol)
   Genes: lxy:O159_27230 or noa:BKM31_32915

38. B-Galactosidase (rxn29965_c), EC 3.2.1.108, 3.2.1.23
   D-Glucose + Galactose → LACT + H2O  (cytosol)
   Genes: alus:STSP2_02529

39. Histidinol dehydrogenase (rxn28381_c), EC 1.1.1.23
   H2O + 2 NAD + L-Histidinol ⇌ 2 NADH + 3 H+ + L-Histidine  (cytosol)
   Genes: gez:FE251_05425

40. Alpha-Amylase, Amy3, Putative / 1,4-Alpha-D-Glucan Glucanohydrolase, Putative (rxn31228_c), EC 3.2.1.1
   Starch ⇌ Dextrin  (cytosol)
   Genes: aos:AXE84_01530

41. tRNA-guanine:queuine tRNA-ribosyltransferase (rxn06485_c), EC 2.4.2.29
   Base Q + tRNA guanine ⇌ tRNA queuine + Guanine  (cytosol)
   Genes: soo:FBF35_05015

42. Atp:L-Selenomethione S-Adenosyltransferase (rxn03264_c), EC 2.5.1.6
   H2O + ATP + Selenomethionine ⇌ Se-Adenosylselenomethionine + Phosphate + PPi + H+  (cytosol)
   Genes: cax:CATYP_09685 or soo:FBF35_05280

43. 4-(phosphonooxy)threonine:NAD oxidoreductase (rxn11663_c), EC 1.1.1.262
   NAD + 4-(Phosphonooxy)-threonine → NADH + CO2 + 3-Amino-2-oxopropyl phosphate  (cytosol)
   Genes: rhj:HZY79_12550

44. Se-Adenosylselenohomocysteine hydrolase (rxn03378_c), EC 3.3.1.1
   Se-Adenosylselenohomocysteine + H2O ⇌ Selenohomocysteine + Adenosine  (cytosol)
   Genes: soo:FBF35_00355

45. L-Arginine,NADPH:oxygen oxidoreductase (nitric-oxide-forming) (rxn00399_c), EC 1.14.13.39
   NADPH + 3 O2 + 2 L-Arginine → 2 H2O + NADP + H+ + 2 Citrulline + 2 NO  (cytosol)

46. nitric oxide, NAD(P)H2:oxygen oxidoreductase (rxn03990_c), EC 1.14.12.17
   NADH + 2 O2 + 2 NO → 2 Nitrate + NAD + H+  (cytosol)

47. phosphoribosylaminoimidazole carboxylase (ATP-dependent) (rxn10053_c)
   H2O + ATP + CO2 + AIR → ADP + Phosphate + 2 H+ + 5'-Phosphoribosyl-4-carboxy-5-aminoimidazole  (cytosol)

48. Cofactor Pool (cofactor_rxn)
   0.005 BIOT + 0.005 Mn2+ + 0.005 Na+ + 0.005 Ca2+ + 0.005 K+ + 0.005 PAN + 0.005 Pyridoxol + 0.005 Folate + 0.005 Nicotinamide + 0.005 ABEE + 0.005 Riboflavin + 0.005 Thiamin + 0.005 Co2+ + 0.005 Mg + 0.005 Fe2+ + 0.005 Cl- + 0.005 Acetyl-CoA + 0.0005 CoA + 0.0005 FAD + 0.005 NAD + 0.005 NADH + 0.005 NADP + 0.005 NADPH + 0.005 ATP + 0.005 ADP + 0.5 Phosphate + 0.005 PPi + 0.005 GTP + 0.005 GDP → Cofactor Pool  (cytosol)

49. RNA transcription (rna_rxn)
   0.5 CTP + 0.5 UTP + 2 ATP + 0.5 GTP + H2O → RNA transcription + 2 ADP + 2 Phosphate + PPi  (cytosol)

50. acetyl-CoA carboxylase carboxyl transferase subunit alpha (rxn11196_c)
   H2O + ATP + CO2 + Acetyl-CoA → Malonyl-CoA + ADP + Phosphate + 2 H+  (cytosol)

51. fatty-acyl-CoA synthase (n-C18:0CoA) (rxn09427_c)
   2 NADPH + 3 H+ + Malonyl-CoA + Palmitoyl-CoA → strcoa + H2O + 2 NADP + CoA + CO2  (cytosol)

52. stearoyl-1-acylglycerol-3-phosphate O-acyltransferase (rxn10213_c), EC 2.3.1.51
   H+ + strcoa + 1-octadecanoyl-sn-glycerol 3-phosphate → CoA + 1,2-dioctadecanoyl-sn-glycerol 3-phosphate  (cytosol)

53. CDP-diacylglycerol synthetase (n-C18:0) (rxn08311_c), EC 2.7.7.41
   1,2-dioctadecanoyl-sn-glycerol 3-phosphate + CTP → PPi + H+ + CDP-1,2-dioctadecanoylglycerol  (cytosol)

54. Phosphatidylglycerol synthase (n-C18:0) (rxn09113_c), EC 2.7.8.5
   CDP-1,2-dioctadecanoylglycerol + Glycerol-3-phosphate → CMP + Phosphatidylglycerophosphate dioctadecanoyl  (cytosol)

55. phosphatidylglycerol phosphate phosphatase (n-C18:0) (rxn09106_c), EC 3.1.3.27
   Phosphatidylglycerophosphate dioctadecanoyl + H2O → Phosphate + H+ + Phosphatidylglycerol dioctadecanoyl  (cytosol)

56. Lipid composition (lipid_rxn)
   0.005 Phosphatidylglycerophosphate ditetradecanoyl + 0.005 Phosphatidylglycerophosphate dihexadecanoyl + 0.005 Phosphatidylglycerol dioctadecanoyl + 0.005 Diglucosyl-1,2 dipalmitoylglycerol + 0.005 Diglucosyl-1,2 dimyristoylglycerol + 0.005 Monoglucosyl-1,2 dipalmitoylglycerol + 0.005 Monoglucosyl-1,2 dimyristoylglycerol → Lipid  (cytosol)

57. DNA replication (dna_rxn)
   dATP + 0.5 dCTP + TTP + 0.5 dGTP + 4 ATP + H2O → DNA replication + 4 ADP + 4 Phosphate + PPi  (cytosol)

58. Glycerol-3-Phosphate: Acyl-Coa Acyltransferase (16:0) (rxn10202_c), EC 2.3.1.15
   H+ + Glycerol-3-phosphate + Palmitoyl-CoA → CoA + 1-hexadecanoyl-sn-glycerol 3-phosphate  (cytosol)

59. palmitoyl-1-acylglycerol-3-phosphate O-acyltransferase (rxn10211_c), EC 2.3.1.51
   1-hexadecanoyl-sn-glycerol 3-phosphate + Palmitoyl-CoA → CoA + 1,2-dihexadecanoyl-sn-glycerol 3-phosphate  (cytosol)

60. Phosphatidate phosphatase (n-C16:0) (rxn09065_c), EC 3.1.3.4
   1,2-dihexadecanoyl-sn-glycerol 3-phosphate + H2O → 1,2-Diacyl-sn-glycerol dihexadecanoyl + Phosphate + H+  (cytosol)

61. palmitoyl-UDP-glucosyltransferase (monoglucosyl) (rxn10280_c)
   UDP-glucose + 1,2-Diacyl-sn-glycerol dihexadecanoyl → UDP + Monoglucosyl-1,2 dipalmitoylglycerol  (cytosol)

62. palmitoyl-UDP-glucosyltransferase (diglucosyl) (rxn10271_c)
   UDP-glucose + Monoglucosyl-1,2 dipalmitoylglycerol → UDP + Diglucosyl-1,2 dipalmitoylglycerol  (cytosol)

63. CDP-diacylglycerol synthetase (n-C16:0) (rxn08309_c), EC 2.7.7.41
   CTP + 1,2-dihexadecanoyl-sn-glycerol 3-phosphate → PPi + H+ + CDP-1,2-dihexadecanoylglycerol  (cytosol)

64. Phosphatidylglycerol synthase (n-C16:0) (rxn09111_c), EC 2.7.8.5
   CDP-1,2-dihexadecanoylglycerol + Glycerol-3-phosphate → CMP + Phosphatidylglycerophosphate dihexadecanoyl  (cytosol)

65. FA_Synth (rxn30666_c)
   H2O + 7 ATP + 14 NADPH + 8 Acetyl-CoA + 6 H+ → 14 NADP + 7 ADP + 7 Phosphate + 8 CoA + Palmitate  (cytosol)

66. Hydrogen selenide:NADP+ oxidoreductase (rxn06418_c), EC 1.8.1.2
   3 H2O + 3 NADPH + Selenide → 3 NADP + 10 H+ + Selenite  (cytosol)

67. 4-amino-2-methyl-5-phosphomethylpyrimidine synthetase (rxn10095_c)
   H2O + AIR → 2 Formate + 4 H+ + 4-Amino-5-phosphomethyl-2-methylpyrimidine  (cytosol)

68. myristoyl-glycerol-3-phosphate O-acyltransferase (rxn10203_c), EC 2.3.1.15
   Glycerol-3-phosphate + Myristoyl-CoA → CoA + 1-tetradecanoyl-sn-glycerol 3-phosphate  (cytosol)

69. myristoyl-1-acylglycerol-3-phosphate O-acyltransferase (rxn10212_c), EC 2.3.1.51
   1-tetradecanoyl-sn-glycerol 3-phosphate + H+ + Myristoyl-CoA → CoA + 1,2-ditetradecanoyl-sn-glycerol 3-phosphate  (cytosol)

70. Phosphatidate phosphatase (n-C14:0) (rxn09063_c), EC 3.1.3.4
   1,2-ditetradecanoyl-sn-glycerol 3-phosphate + H2O → 1,2-Diacyl-sn-glycerol ditetradecanoyl + Phosphate + H+  (cytosol)

71. myristoyl-UDP-glucosyltransferase (monoglucosyl) (rxn10281_c)
   UDP-glucose + 1,2-Diacyl-sn-glycerol ditetradecanoyl → UDP + Monoglucosyl-1,2 dimyristoylglycerol  (cytosol)

72. myristoyl-UDP-glucosyltransferase (diglucosyl) (rxn10272_c)
   UDP-glucose + Monoglucosyl-1,2 dimyristoylglycerol → UDP + Diglucosyl-1,2 dimyristoylglycerol  (cytosol)

73. CDP-diacylglycerol synthetase (n-C14:0) (rxn08307_c), EC 2.7.7.41
   CTP + 1,2-ditetradecanoyl-sn-glycerol 3-phosphate → PPi + H+ + CDP-1,2-ditetradecanoylglycerol  (cytosol)

74. Phosphatidylglycerol synthase (n-C14:0) (rxn09109_c), EC 2.7.8.5
   CDP-1,2-ditetradecanoylglycerol + Glycerol-3-phosphate → CMP + Phosphatidylglycerophosphate ditetradecanoyl  (cytosol)

75. ubiquinol:O2 oxidoreductase (rxn16346_c), EC 1.10.3.10, 1.10.3.11
   O2 + 2 QH2 → 2 H2O + 2 Q  (cytosol)

Genes: soo:FBF35_04500, pcay:FRD00_28285, phb:HYN04_05140, din:Selin_2550, meh:M301_2334, ges:VT84_11865, mbu:Mbur_1899, mfz:AOB57_012800, acp:A2cp1_3625, acq:AM609_08890, thg:TCELL_1277, tsi:TSIB_1299, cpo:COPRO5265_0933, mro:MROS_1678, sala:ESZ53_09815, roc:HF520_02550, cax:CATYP_09560, cchv:BTM20_02920, micg:GJV80_20440, soo:FBF35_06855, soo:FBF35_06850, avc:NCTC10951_00589, lagg:B0E33_10030, vei:Veis_0353, dat:HRM2_16600, fki:FK004_05220, sdp:NCTC12225_01384, amy:ADJ76_08755, pmob:HG718_01310, nde:NIDE0411, pcay:FRD00_13355, xau:Xaut_1400, azz:DEW08_13305, rpe:RPE_1761, soo:FBF35_04820, sli:Slin_0271, amy:ADJ76_01305, amy:ADJ76_05295, cai:Caci_0994, soo:FBF35_05065, soo:FBF35_02260, this:HZT40_01845, this:HZT40_01820, soo:FBF35_01810, kst:KSMBR1_2007, soo:FBF35_02760, dat:HRM2_10850, thef:E1B22_09015, soo:FBF35_04350, soo:FBF35_04275, aace:A0U92_11530, gfo:GFO_2283, alus:STSP2_02529, soo:FBF35_08080, lxy:O159_27230, noa:BKM31_32915, gez:FE251_05425, rpc:RPC_0660, aos:AXE84_01530, soo:FBF35_04795, soo:FBF35_05015, cax:CATYP_09685, soo:FBF35_05280, rhj:HZY79_12550, soo:FBF35_02265, soo:FBF35_00355